Organism: Manihot esculenta
Source: PlantRegMap
Method: promoter motif matches that lie in conserved elements or pass the FunTFBS conservation filter

Targets with a functional binding site (FunTFBS) (246):
Manes.01G012500, Manes.01G021300, Manes.01G031700, Manes.01G035000, Manes.01G044600, Manes.01G051400, Manes.01G065700, Manes.01G089700, Manes.01G091900, Manes.01G093400, Manes.01G111900, Manes.01G113400, Manes.01G116800, Manes.01G141500, Manes.01G157600, Manes.01G161700, Manes.01G164000, Manes.01G164100, Manes.01G179500, Manes.01G188500, Manes.01G194300, Manes.01G221100, Manes.01G224300, Manes.01G227300, Manes.01G242400,
Manes.01G253200, Manes.01G265400, Manes.01G273000, Manes.02G016400, Manes.02G056500, Manes.02G133200, Manes.02G149300, Manes.02G161600, Manes.02G163800, Manes.02G183600, Manes.02G189500, Manes.02G189600, Manes.02G189800, Manes.02G190300, Manes.02G191900, Manes.02G203200, Manes.03G044100, Manes.03G049400, Manes.03G053700, Manes.03G056100, Manes.03G072600, Manes.03G090100, Manes.03G116100, Manes.03G120600, Manes.03G131200,
Manes.03G139900, Manes.03G146500, Manes.03G165600, Manes.03G170300, Manes.03G187000, Manes.03G197900, Manes.03G200800, Manes.04G003100, Manes.04G031500, Manes.04G061200, Manes.04G079000, Manes.04G091800, Manes.04G108600, Manes.04G115900, Manes.04G128100, Manes.04G137800, Manes.04G156200, Manes.05G002800, Manes.05G018900, Manes.05G021300, Manes.05G039000, Manes.05G040100, Manes.05G044600, Manes.05G045200, Manes.05G054700,
Manes.05G060300, Manes.05G077100, Manes.05G091400, Manes.05G118200, Manes.05G120200, Manes.05G120700, Manes.05G148100, Manes.05G157200, Manes.05G161100, Manes.05G170900, Manes.06G002700, Manes.06G031800, Manes.06G038600, Manes.06G041700, Manes.06G047300, Manes.06G079600, Manes.06G088700, Manes.06G102200, Manes.06G126300, Manes.06G152300, Manes.06G155200, Manes.06G177200, Manes.07G005300, Manes.07G025900, Manes.07G028200,
Manes.07G051500, Manes.07G066200, Manes.07G067800, Manes.07G069900, Manes.07G097200, Manes.07G097400, Manes.07G109300, Manes.07G132600, Manes.08G007000, Manes.08G056800, Manes.08G059500, Manes.08G063100, Manes.08G069900, Manes.08G096900, Manes.08G124900, Manes.08G129200, Manes.08G137200, Manes.08G137700, Manes.08G147800, Manes.08G149000, Manes.08G160800, Manes.09G059300, Manes.09G063800, Manes.09G068600, Manes.09G089500,
Manes.09G142100, Manes.09G156500, Manes.09G174700, Manes.09G187600, Manes.10G010600, Manes.10G017000, Manes.10G031000, Manes.10G042600, Manes.10G046600, Manes.10G073400, Manes.10G078700, Manes.10G107300, Manes.10G117700, Manes.10G119400, Manes.10G119500, Manes.10G131700, Manes.10G141300, Manes.10G151000, Manes.10G151100, Manes.11G027800, Manes.11G031900, Manes.11G061200, Manes.11G067500, Manes.11G078400, Manes.11G084400,
Manes.11G096500, Manes.11G103300, Manes.11G123800, Manes.11G131400, Manes.11G131800, Manes.11G143800, Manes.11G155100, Manes.12G003400, Manes.12G016200, Manes.12G030800, Manes.12G030900, Manes.12G033800, Manes.12G035400, Manes.12G066300, Manes.12G078900, Manes.12G086600, Manes.12G103500, Manes.12G105900, Manes.12G110600, Manes.12G124200, Manes.12G152600, Manes.13G007400, Manes.13G012600, Manes.13G017600, Manes.13G020400,
Manes.13G024300, Manes.13G044800, Manes.13G044900, Manes.13G062500, Manes.13G083300, Manes.13G098200, Manes.13G099000, Manes.13G112800, Manes.13G116400, Manes.13G116500, Manes.13G119800, Manes.13G127100, Manes.13G143500, Manes.14G007500, Manes.14G012900, Manes.14G019300, Manes.14G021300, Manes.14G023500, Manes.14G024900, Manes.14G070900, Manes.14G112800, Manes.14G113500, Manes.14G124200, Manes.14G141900, Manes.14G145100,
Manes.15G005900, Manes.15G022100, Manes.15G038100, Manes.15G048700, Manes.15G049700, Manes.15G099700, Manes.15G182700, Manes.15G191800, Manes.16G030500, Manes.16G051800, Manes.16G060000, Manes.16G071100, Manes.16G087300, Manes.16G115300, Manes.17G015800, Manes.17G024300, Manes.17G046400, Manes.17G048200, Manes.17G048800, Manes.17G049300, Manes.17G052000, Manes.17G053600, Manes.17G064700, Manes.17G081200, Manes.17G098300,
Manes.17G119200, Manes.18G001900, Manes.18G003600, Manes.18G015400, Manes.18G023800, Manes.18G041900, Manes.18G064000, Manes.18G065300, Manes.18G071200, Manes.18G072700, Manes.18G073900, Manes.18G077200, Manes.18G081900, Manes.18G082000, Manes.18G098000, Manes.S008400, Manes.S012400, Manes.S022900, Manes.S045200, Manes.S092400, Manes.S099500

Targets with a motif in a conserved element (714):
Manes.01G000200, Manes.01G004300, Manes.01G006400, Manes.01G007500, Manes.01G026600, Manes.01G034300, Manes.01G041500, Manes.01G041800, Manes.01G044200, Manes.01G044800, Manes.01G045500, Manes.01G050400, Manes.01G050900, Manes.01G052100, Manes.01G053500, Manes.01G053700, Manes.01G074700, Manes.01G075000, Manes.01G082600, Manes.01G084300, Manes.01G095200, Manes.01G100500, Manes.01G104700, Manes.01G127500, Manes.01G151000,
Manes.01G153100, Manes.01G158500, Manes.01G160800, Manes.01G163300, Manes.01G165100, Manes.01G169900, Manes.01G170800, Manes.01G174200, Manes.01G174400, Manes.01G186600, Manes.01G192000, Manes.01G195100, Manes.01G208100, Manes.01G213600, Manes.01G222800, Manes.01G224400, Manes.01G224600, Manes.01G224700, Manes.01G224800, Manes.01G224900, Manes.01G231300, Manes.01G232400, Manes.01G237000, Manes.01G238800, Manes.01G239000,
Manes.01G239500, Manes.01G248900, Manes.01G262400, Manes.01G262500, Manes.01G262700, Manes.01G267900, Manes.01G268300, Manes.01G268800, Manes.01G269400, Manes.01G271800, Manes.01G271900, Manes.02G005600, Manes.02G015100, Manes.02G016600, Manes.02G018200, Manes.02G031400, Manes.02G032200, Manes.02G032500, Manes.02G036000, Manes.02G036300, Manes.02G045500, Manes.02G059000, Manes.02G061100, Manes.02G062000, Manes.02G070800,
Manes.02G085300, Manes.02G088300, Manes.02G092200, Manes.02G092600, Manes.02G102800, Manes.02G108400, Manes.02G111800, Manes.02G119700, Manes.02G120200, Manes.02G120800, Manes.02G123100, Manes.02G135000, Manes.02G145800, Manes.02G148200, Manes.02G149000, Manes.02G151700, Manes.02G158700, Manes.02G159800, Manes.02G164300, Manes.02G166000, Manes.02G167200, Manes.02G168300, Manes.02G168400, Manes.02G171000, Manes.02G177700,
Manes.02G177800, Manes.02G182700, Manes.02G187400, Manes.02G193500, Manes.02G193800, Manes.02G213100, Manes.02G216200, Manes.02G218000, Manes.02G223300, Manes.02G225900, Manes.03G004500, Manes.03G013900, Manes.03G024500, Manes.03G026700, Manes.03G027000, Manes.03G028000, Manes.03G028900, Manes.03G029600, Manes.03G031900, Manes.03G048200, Manes.03G051000, Manes.03G051700, Manes.03G055400, Manes.03G055700, Manes.03G058900,
Manes.03G062000, Manes.03G066500, Manes.03G068800, Manes.03G072500, Manes.03G076400, Manes.03G100500, Manes.03G101300, Manes.03G105000, Manes.03G105400, Manes.03G109300, Manes.03G109500, Manes.03G110500, Manes.03G129100, Manes.03G131900, Manes.03G132000, Manes.03G132300, Manes.03G134000, Manes.03G140600, Manes.03G152800, Manes.03G156200, Manes.03G156300, Manes.03G158300, Manes.03G158400, Manes.03G165300, Manes.03G177200,
Manes.03G179600, Manes.03G188100, Manes.03G189700, Manes.03G195800, Manes.03G197500, Manes.03G200000, Manes.04G003400, Manes.04G004200, Manes.04G006100, Manes.04G008400, Manes.04G011400, Manes.04G022900, Manes.04G023900, Manes.04G024000, Manes.04G026700, Manes.04G029500, Manes.04G034200, Manes.04G035100, Manes.04G060100, Manes.04G061800, Manes.04G066000, Manes.04G071300, Manes.04G073300, Manes.04G073800, Manes.04G076400,
Manes.04G082300, Manes.04G083100, Manes.04G083200, Manes.04G093600, Manes.04G093900, Manes.04G101100, Manes.04G110500, Manes.04G117200, Manes.04G133500, Manes.04G140100, Manes.04G142400, Manes.04G143800, Manes.04G144700, Manes.04G145700, Manes.04G152700, Manes.04G152800, Manes.04G153300, Manes.04G158000, Manes.04G159200, Manes.05G003600, Manes.05G008300, Manes.05G011100, Manes.05G013000, Manes.05G014500, Manes.05G016200,
Manes.05G017600, Manes.05G018400, Manes.05G021900, Manes.05G028500, Manes.05G029400, Manes.05G040800, Manes.05G043100, Manes.05G043700, Manes.05G043800, Manes.05G048000, Manes.05G048200, Manes.05G049600, Manes.05G064300, Manes.05G066000, Manes.05G071200, Manes.05G081700, Manes.05G082600, Manes.05G086100, Manes.05G090400, Manes.05G090500, Manes.05G093600, Manes.05G101000, Manes.05G105100, Manes.05G106400, Manes.05G107000,
Manes.05G108300, Manes.05G115000, Manes.05G117600, Manes.05G123400, Manes.05G128600, Manes.05G130000, Manes.05G133600, Manes.05G142100, Manes.05G146600, Manes.05G149700, Manes.05G152700, Manes.05G154100, Manes.05G155000, Manes.05G156800, Manes.05G157700, Manes.05G159000, Manes.05G161500, Manes.05G162100, Manes.05G171800, Manes.05G175800, Manes.05G176600, Manes.05G177700, Manes.05G183000, Manes.05G188800, Manes.05G193600,
Manes.06G008200, Manes.06G025200, Manes.06G025500, Manes.06G068700, Manes.06G070900, Manes.06G076100, Manes.06G078900, Manes.06G080300, Manes.06G081200, Manes.06G082600, Manes.06G086000, Manes.06G089800, Manes.06G096100, Manes.06G097600, Manes.06G111000, Manes.06G112600, Manes.06G115200, Manes.06G115300, Manes.06G117500, Manes.06G118300, Manes.06G120100, Manes.06G126700, Manes.06G133400, Manes.06G141500, Manes.06G146000,
Manes.06G146300, Manes.06G148700, Manes.06G158000, Manes.06G162100, Manes.06G162700, Manes.06G163400, Manes.06G163600, Manes.06G165700, Manes.06G166500, Manes.06G167600, Manes.06G169500, Manes.06G172700, Manes.06G172900, Manes.07G002200, Manes.07G020100, Manes.07G021300, Manes.07G024900, Manes.07G032600, Manes.07G055600, Manes.07G058200, Manes.07G064500, Manes.07G064800, Manes.07G069600, Manes.07G072500, Manes.07G077000,
Manes.07G099300, Manes.07G101700, Manes.07G106300, Manes.07G106700, Manes.07G117000, Manes.07G120100, Manes.07G121900, Manes.07G122700, Manes.07G123200, Manes.07G124500, Manes.07G127000, Manes.07G128500, Manes.07G130100, Manes.07G130900, Manes.07G131900, Manes.07G133000, Manes.07G133400, Manes.07G133700, Manes.07G133900, Manes.07G142300, Manes.08G002400, Manes.08G002600, Manes.08G006700, Manes.08G007400, Manes.08G010700,
Manes.08G014500, Manes.08G030500, Manes.08G030900, Manes.08G031700, Manes.08G031800, Manes.08G039600, Manes.08G044900, Manes.08G051300, Manes.08G058600, Manes.08G059400, Manes.08G064000, Manes.08G068300, Manes.08G079000, Manes.08G079100, Manes.08G079200, Manes.08G085700, Manes.08G086100, Manes.08G096200, Manes.08G105900, Manes.08G107100, Manes.08G112300, Manes.08G121900, Manes.08G123800, Manes.08G127000, Manes.08G140600,
Manes.08G147500, Manes.08G149600, Manes.08G149700, Manes.08G150100, Manes.08G151700, Manes.08G159600, Manes.08G162500, Manes.08G172200, Manes.09G005900, Manes.09G006100, Manes.09G017900, Manes.09G021000, Manes.09G048400, Manes.09G052200, Manes.09G054800, Manes.09G056500, Manes.09G056700, Manes.09G059900, Manes.09G064000, Manes.09G071800, Manes.09G079300, Manes.09G080000, Manes.09G080600, Manes.09G087200, Manes.09G089800,
Manes.09G090600, Manes.09G090700, Manes.09G108500, Manes.09G116500, Manes.09G119100, Manes.09G126600, Manes.09G135400, Manes.09G137900, Manes.09G141200, Manes.09G147300, Manes.09G149000, Manes.09G149800, Manes.09G150700, Manes.09G151400, Manes.09G159200, Manes.09G160200, Manes.09G161600, Manes.09G162800, Manes.09G166100, Manes.09G172300, Manes.09G182800, Manes.09G183800, Manes.09G186000, Manes.09G188700, Manes.10G004000,
Manes.10G010300, Manes.10G016100, Manes.10G020500, Manes.10G030200, Manes.10G035000, Manes.10G052900, Manes.10G057600, Manes.10G057900, Manes.10G061200, Manes.10G062700, Manes.10G067800, Manes.10G076300, Manes.10G077800, Manes.10G084300, Manes.10G089600, Manes.10G090500, Manes.10G091100, Manes.10G095600, Manes.10G101800, Manes.10G115400, Manes.10G119200, Manes.10G119300, Manes.10G123200, Manes.10G132900, Manes.10G136100,
Manes.10G143900, Manes.10G144600, Manes.11G002200, Manes.11G002300, Manes.11G006200, Manes.11G008700, Manes.11G012000, Manes.11G022900, Manes.11G023400, Manes.11G026000, Manes.11G034300, Manes.11G034900, Manes.11G038600, Manes.11G049600, Manes.11G061600, Manes.11G064400, Manes.11G072500, Manes.11G086400, Manes.11G098300, Manes.11G098500, Manes.11G101400, Manes.11G114700, Manes.11G115100, Manes.11G120400, Manes.11G125000,
Manes.11G126600, Manes.11G142400, Manes.11G148900, Manes.11G152700, Manes.11G155800, Manes.11G158200, Manes.12G012800, Manes.12G014500, Manes.12G020800, Manes.12G023000, Manes.12G023300, Manes.12G023400, Manes.12G023800, Manes.12G036200, Manes.12G038200, Manes.12G039000, Manes.12G041000, Manes.12G045400, Manes.12G052200, Manes.12G052800, Manes.12G060500, Manes.12G065000, Manes.12G067900, Manes.12G069200, Manes.12G074700,
Manes.12G082400, Manes.12G092700, Manes.12G093600, Manes.12G096400, Manes.12G101000, Manes.12G101700, Manes.12G103100, Manes.12G106900, Manes.12G110100, Manes.12G113900, Manes.12G117300, Manes.12G119100, Manes.12G119800, Manes.12G130500, Manes.12G130800, Manes.12G148400, Manes.12G155600, Manes.13G003300, Manes.13G005800, Manes.13G007200, Manes.13G015700, Manes.13G018600, Manes.13G025100, Manes.13G027000, Manes.13G029400,
Manes.13G033000, Manes.13G033100, Manes.13G034400, Manes.13G035400, Manes.13G040400, Manes.13G040500, Manes.13G041000, Manes.13G042800, Manes.13G046000, Manes.13G047100, Manes.13G047200, Manes.13G049300, Manes.13G049500, Manes.13G050100, Manes.13G054100, Manes.13G054700, Manes.13G062400, Manes.13G065700, Manes.13G067200, Manes.13G070100, Manes.13G081800, Manes.13G093000, Manes.13G096500, Manes.13G112300, Manes.13G115000,
Manes.13G115700, Manes.13G120300, Manes.13G121100, Manes.13G124200, Manes.13G124700, Manes.13G130300, Manes.13G132200, Manes.13G138600, Manes.13G142400, Manes.13G145400, Manes.14G002300, Manes.14G002600, Manes.14G003700, Manes.14G007600, Manes.14G016400, Manes.14G016500, Manes.14G018100, Manes.14G023600, Manes.14G026800, Manes.14G028200, Manes.14G028800, Manes.14G030600, Manes.14G033600, Manes.14G046000, Manes.14G048100,
Manes.14G058500, Manes.14G062200, Manes.14G071700, Manes.14G073000, Manes.14G077200, Manes.14G089300, Manes.14G089600, Manes.14G092200, Manes.14G098000, Manes.14G106500, Manes.14G108000, Manes.14G110200, Manes.14G116700, Manes.14G126500, Manes.14G127800, Manes.14G133200, Manes.14G138900, Manes.14G140100, Manes.14G153000, Manes.14G158000, Manes.14G166800, Manes.14G171700, Manes.15G013900, Manes.15G023000, Manes.15G025100,
Manes.15G032500, Manes.15G034600, Manes.15G034800, Manes.15G035500, Manes.15G041300, Manes.15G046200, Manes.15G050800, Manes.15G056200, Manes.15G057500, Manes.15G062400, Manes.15G069000, Manes.15G082900, Manes.15G083200, Manes.15G083600, Manes.15G092200, Manes.15G095500, Manes.15G112900, Manes.15G113900, Manes.15G114000, Manes.15G122100, Manes.15G127000, Manes.15G127200, Manes.15G131100, Manes.15G144100, Manes.15G147700,
Manes.15G150200, Manes.15G150600, Manes.15G154000, Manes.15G154800, Manes.15G158900, Manes.15G163200, Manes.15G163500, Manes.15G168400, Manes.15G168900, Manes.15G171800, Manes.15G184200, Manes.15G186000, Manes.15G191300, Manes.16G004500, Manes.16G010300, Manes.16G019200, Manes.16G028100, Manes.16G032200, Manes.16G034700, Manes.16G036900, Manes.16G038300, Manes.16G042000, Manes.16G042600, Manes.16G045000, Manes.16G049200,
Manes.16G052100, Manes.16G057700, Manes.16G064700, Manes.16G064900, Manes.16G069300, Manes.16G069800, Manes.16G071700, Manes.16G077600, Manes.16G082300, Manes.16G087800, Manes.16G091700, Manes.16G093500, Manes.16G118400, Manes.16G133900, Manes.17G010000, Manes.17G014700, Manes.17G016400, Manes.17G024700, Manes.17G024900, Manes.17G032900, Manes.17G041900, Manes.17G045800, Manes.17G056900, Manes.17G058400, Manes.17G062700,
Manes.17G070700, Manes.17G076200, Manes.17G084400, Manes.17G090000, Manes.17G098600, Manes.17G101400, Manes.17G104800, Manes.17G112100, Manes.17G118100, Manes.17G122400, Manes.18G001500, Manes.18G002800, Manes.18G006600, Manes.18G009200, Manes.18G015300, Manes.18G015700, Manes.18G017700, Manes.18G019700, Manes.18G029500, Manes.18G034500, Manes.18G041500, Manes.18G042600, Manes.18G047400, Manes.18G048200, Manes.18G050400,
Manes.18G060200, Manes.18G066900, Manes.18G073400, Manes.18G073500, Manes.18G074700, Manes.18G075100, Manes.18G075200, Manes.18G087500, Manes.18G090800, Manes.18G091300, Manes.18G093600, Manes.18G094500, Manes.18G095600, Manes.18G097200, Manes.18G098500, Manes.18G098600, Manes.18G098700, Manes.18G099000, Manes.18G119400, Manes.18G123600, Manes.18G141700, Manes.18G142500, Manes.18G145300, Manes.S000500, Manes.S010700,
Manes.S013900, Manes.S017200, Manes.S020800, Manes.S022500, Manes.S024600, Manes.S046300, Manes.S046600, Manes.S055900, Manes.S069400, Manes.S075400, Manes.S077300, Manes.S084900, Manes.S092500, Manes.S100200

Regulon: Manes.13G081100 targets
